A KEGG organism pathway
Organism: Archangium gephyra (Prokaryotes > Bacteria > Myxococcota > Archangium)
Genes are placed on KEGG's reference pathway by orthology. The organism may not use every step.

[Interactions and regulation (reference wiring, genes placed by orthology)]
- AA314_01459 [acrA] group (AA314_01459 [acrA], AA314_01639 [acrA], AA314_01788 [acrA], AA314_03677 [acrA], AA314_04659 [acrA], AA314_05746 [acrA], AA314_05910 [acrA], AA314_07944 [acrA]) binds AA314_01460 [acrB] group (AA314_01460 [acrB], AA314_01640 [acrB], AA314_01787 [acrB], AA314_03676 [acrB], AA314_04660 [acrB], AA314_05745 [acrB], AA314_07943 [acrB]).
- The complex of AA314_01459 [acrA] group + AA314_01460 [acrB] group binds AA314_01641 [tolC] group (AA314_01641 [tolC], AA314_01789 [tolC], AA314_04661 [tolC], AA314_05747 [tolC], AA314_05909 [tolC], AA314_06142 [tolC], AA314_08941 [tolC]).
- AA314_04212 [lpxA] activates KDO2-lipid A.

[Genes]
- AA314_03356: N-acetylmuramoyl-L-alanine amidase [K01448; EC 3.5.1.28]
- AA314_05675: N-acetylmuramoyl-L-alanine amidase [K01448; EC 3.5.1.28]
- AA314_05854: N-acetylmuramoyl-L-alanine amidase AmiB precursor [K01448; EC 3.5.1.28]
- AA314_01046: Hypothetical protein [K04771; EC 3.4.21.107]
- AA314_06265: HtrA protease/chaperone protein [K04771; EC 3.4.21.107]
- AA314_06671: HtrA protease/chaperone protein [K04771; EC 3.4.21.107]
- AA314_07840: HtrA protease/chaperone protein [K04771; EC 3.4.21.107]
- AA314_09197: HtrA protease/chaperone protein [K04771; EC 3.4.21.107]
- AA314_02424: Peptidyl-prolyl cis-trans isomerase [K03767; EC 5.2.1.8]
- AA314_05092: Peptidyl-prolyl cis-trans isomerase PpiB [K03767; EC 5.2.1.8]
- AA314_05465: Peptidyl-prolyl cis-trans isomerase [K03767; EC 5.2.1.8]
- AA314_01459: Membrane fusion protein of RND family multidrug efflux pump [K03585]
- AA314_01639: Putative Co/Zn/Cd efflux system membrane fusion protein [K03585]
- AA314_01788: Putative RND efflux membrane fusion protein [K03585]
- AA314_03677: Putative RND efflux membrane fusion protein [K03585]
- AA314_04659: Putative Co/Zn/Cd efflux system membrane fusion protein [K03585]
- AA314_05746: Putative RND efflux membrane fusion protein [K03585]
- AA314_05910: Putative RND efflux membrane fusion protein [K03585]
- AA314_07944: RND efflux system, membrane fusion protein CmeA [K03585]
- AA314_01460: Cobalt-zinc-cadmium resistance protein CzcA [K18138]
- AA314_01640: Cobalt-zinc-cadmium resistance protein CzcA [K18138]
- AA314_01787: RND efflux system, inner membrane transporter CmeB [K18138]
- AA314_03676: Cobalt-zinc-cadmium resistance protein CzcA [K18138]
- AA314_04660: RND multidrug efflux transporter Acriflavin resistance protein [K18138]
- AA314_05745: RND multidrug efflux transporter Acriflavin resistance protein [K18138]
- AA314_07943: RND efflux system, inner membrane transporter CmeB [K18138]
- AA314_01641: RND efflux system, outer membrane lipoprotein, NodT family [K12340]
- AA314_01789: Heavy metal RND efflux outer membrane protein, CzcC family [K12340]
- AA314_04661: Heavy metal RND efflux outer membrane protein, CzcC family [K12340]
- AA314_05747: Heavy metal RND efflux outer membrane protein, CzcC family [K12340]
- AA314_05909: Heavy metal RND efflux outer membrane protein, CzcC family [K12340]
- AA314_06142: Cobalt-zinc-cadmium resistance protein CzcA [K12340]
- AA314_08941: Outer membrane protein [K12340]
- AA314_04212: Acyl-[acyl-carrier-protein]--UDP-N-acetylglucosamine O-acyltransferase [K00677; EC 2.3.1.129]

The pathway described above: Cationic antimicrobial peptide (CAMP) resistance - Archangium gephyra
KEGG pathway age01503
Class: Human Diseases > Drug resistance: antimicrobial

Cationic antimicrobial peptides (CAMPs) play an important role in host defense against microbial infection and are key components of the innate immune response. These are found among all classes of life ranging from prokaryotes to humans. In addition to the natural peptides, thousands of synthetic variants have been produced. CAMPs weaken the integrity of the bacterial inner and outer membranes and subsequently kill bacterial cells. On the other hand, bacteria have developed a number of mechanisms against CAMPs. These resistance mechanisms include decreased affinity to CAMPs by substitution of anionic cell surface constituents with cationic molecules; biosynthesis and crosslinking of cell envelope components; external trapping mechanisms that bind or neutralize the CAMPs by direct secretion of proteins, or the release of CAMPs binding molecules from the host cell surface; membrane efflux pumps; and production of peptidases.
